Prephenate biosynthesis in Desulfoplanes formicivorans

Class: Metabolic intermediate biosynthesis. Proteins placed by automatic annotation (unreviewed entries).

Sub-pathway: prephenate from chorismate
Step 1 of 1: chorismate mutase (EC 5.4.99.5); prephenate dehydratase (EC 4.2.1.51). Genes: DPF_1161 (A0A194AH88)
  chorismate = prephenate [RHEA:13897]
  prephenate + H(+) = 3-phenylpyruvate + CO2 + H2O [RHEA:21648]
